Phospholipid metabolism in Pseudodonghicola xiamenensis

Class: Lipid metabolism. Proteins placed by automatic annotation (unreviewed entries).

Member: acyl phosphate:glycerol-3-phosphate acyltransferase (EC 2.3.1.275). Genes: plsY (GCM10010961_10910, A0A8J3H6N9)
  an acyl phosphate + sn-glycerol 3-phosphate = a 1-acyl-sn-glycero-3-phosphate + phosphate [RHEA:34075]
Member: phosphate acyltransferase (EC 2.3.1.274). Genes: plsX (GCM10010961_02890, A0A8J3H4T9)
  a fatty acyl-[ACP] + phosphate = an acyl phosphate + holo-[ACP] [RHEA:42292]
